Target: Btbd6
Organism: Mus musculus (translated from human by orthology)
Evidence: text mining, prediction, high-throughput screens or automatic expansion of pathway diagrams; not curated as such by hand
Identifier: Q8K2J9
Protein name: BTB/POZ domain-containing protein 6

Text-mined or predicted regulation:
- Neurog1 (Neurogenin-1) induces transcription of Btbd6 [GEREDB; PMID 20080956]
- Transcription factors without a cited paper, each regulates transcription of Btbd6: E2f4, Egr1 [PAZAR, DoRothEA confidence D]